Glutathione metabolism in Cavia porcellus

Class: Sulfur metabolism. Proteins placed by automatic annotation (unreviewed entries).

Member: glutathione gamma-glutamate hydrolase (EC 3.4.19.13). Genes: Ggt6 (H0V0T5)
  glutathione + H2O = L-cysteinylglycine + L-glutamate [RHEA:28807]
  an S-substituted glutathione + H2O = an S-substituted L-cysteinylglycine + L-glutamate [RHEA:59468]
Member: glutathione gamma-glutamate hydrolase (EC 3.4.19.13); gamma-glutamyltransferase (EC 2.3.2.2); leukotriene-C4 hydrolase (EC 3.4.19.14). Genes: Ggt1 (H0VDJ3)
  glutathione + H2O = L-cysteinylglycine + L-glutamate [RHEA:28807]
  an S-substituted glutathione + H2O = an S-substituted L-cysteinylglycine + L-glutamate [RHEA:59468]
  an N-terminal (5-L-glutamyl)-[peptide] + an alpha-amino acid = 5-L-glutamyl amino acid + an N-terminal L-alpha-aminoacyl-[peptide] [RHEA:23904]
  leukotriene C4 + H2O = leukotriene D4 + L-glutamate [RHEA:31563]
  (13R)-S-glutathionyl-(14S)-hydroxy-(4Z,7Z,9E,11E,16Z,19Z)-docosahexaenoate + H2O = (13R)-S-cysteinylglycyl-(14S)-hydroxy-(4Z,7Z,9E,11E,16Z,19Z)-docosahexaenoate + L-glutamate [RHEA:53512]
Member: glutathione gamma-glutamate hydrolase (EC 3.4.19.13); gamma-glutamyltransferase (EC 2.3.2.2). Genes: Ggt7 (H0V2K6)
  an S-substituted glutathione + H2O = an S-substituted L-cysteinylglycine + L-glutamate [RHEA:59468]
  an N-terminal (5-L-glutamyl)-[peptide] + an alpha-amino acid = 5-L-glutamyl amino acid + an N-terminal L-alpha-aminoacyl-[peptide] [RHEA:23904]
  glutathione + H2O = L-cysteinylglycine + L-glutamate [RHEA:28807]
Member: glutathione gamma-glutamate hydrolase (EC 3.4.19.13); gamma-glutamyltransferase (EC 2.3.2.2); leukotriene-C4 hydrolase (EC 3.4.19.14). Genes: GGT5 (H0VBC7)
  an S-substituted glutathione + H2O = an S-substituted L-cysteinylglycine + L-glutamate [RHEA:59468]
  an N-terminal (5-L-glutamyl)-[peptide] + an alpha-amino acid = 5-L-glutamyl amino acid + an N-terminal L-alpha-aminoacyl-[peptide] [RHEA:23904]
  glutathione + H2O = L-cysteinylglycine + L-glutamate [RHEA:28807]
  leukotriene C4 + H2O = leukotriene D4 + L-glutamate [RHEA:31563]
  S-[(2E,6E,10E)-geranylgeranyl]-L-glutathione + H2O = S-[(2E,6E,10E)-geranylgeranyl]-L-cysteinylglycine + L-glutamate [RHEA:65120]
Member: glutathione gamma-glutamate hydrolase (EC 3.4.19.13). Genes: Ggt6 (A0A286XLR4)
  an S-substituted glutathione + H2O = an S-substituted L-cysteinylglycine + L-glutamate [RHEA:59468]
  glutathione + H2O = L-cysteinylglycine + L-glutamate [RHEA:28807]
